# Streptomycin biosynthesis - Acinetobacter wanghuae
KEGG pathway awg00521
Organism: Acinetobacter wanghuae (Prokaryotes > Bacteria > other Gammaproteobacteria > Acinetobacter)
The steps and any description are KEGG's general ones. This genome's genes are matched to them by orthology.
Class: Metabolism > Biosynthesis of other secondary metabolites

Reactions
* D-Glucose 1-phosphate <=> D-Glucose 6-phosphate (R08639, EC 5.4.2.2). Catalysed by phosphomannomutase / phosphoglucomutase: GFH30_03130.
* 1D-myo-Inositol 3-phosphate => myo-Inositol. 1D-myo-Inositol 3-phosphate + H2O <=> myo-Inositol + Orthophosphate (R01187, EC 3.1.3.25). Catalysed by myo-inositol-1(or 4)-monophosphatase: GFH30_11430.
